L-serine biosynthesis in Plectonema cf. radiosum LEGE 06105

Class: Amino-acid biosynthesis. Proteins placed by automatic annotation (unreviewed entries).

Sub-pathway: L-serine from 3-phospho-D-glycerate
Step 1 of 3: phosphoglycerate dehydrogenase (EC 1.1.1.95); 2-oxoglutarate reductase (EC 1.1.1.399). Genes: IQ247_24515 (A0A8J7F443)
  (2R)-3-phosphoglycerate + NAD(+) = 3-phosphooxypyruvate + NADH + H(+) [RHEA:12641]
  (R)-2-hydroxyglutarate + NAD(+) = 2-oxoglutarate + NADH + H(+) [RHEA:49612]
Step 2 of 3: phosphoserine transaminase (EC 2.6.1.52). Genes: IQ247_19230 (A0A8J7F257)
  O-phospho-L-serine + 2-oxoglutarate = 3-phosphooxypyruvate + L-glutamate [RHEA:14329]
